Organism: Sphingobium herbicidovorans NBRC 16415. Proteins placed by automatic annotation (unreviewed entries).

Sub-pathway: alpha-ribazole from 5,6-dimethylbenzimidazole
Step 1 of 2: nicotinate-nucleotide--dimethylbenzimidazole phosphoribosyltransferase (EC 2.4.2.21). Genes: cobT (BV98_001201, A0A086PC90)
  5,6-dimethylbenzimidazole + nicotinate beta-D-ribonucleotide = alpha-ribazole 5'-phosphate + nicotinate + H(+) [RHEA:11196]

Pathway: alpha-ribazole biosynthesis (nucleoside biosynthesis) in Sphingobium herbicidovorans NBRC 16415.
